Organism: Marinomonas aquiplantarum. Proteins placed by automatic annotation (unreviewed entries).

Sub-pathway: glycine from L-serine
Step 1 of 1: glycine hydroxymethyltransferase (EC 2.1.2.1). Genes: glyA (DFP76_11234, A0A366CTL7)
  (6R)-5,10-methylene-5,6,7,8-tetrahydrofolate + glycine + H2O = (6S)-5,6,7,8-tetrahydrofolate + L-serine [RHEA:15481]

Pathway: glycine biosynthesis (amino-acid biosynthesis) in Marinomonas aquiplantarum.
